CDP-diacylglycerol biosynthesis in Serratia odorifera DSM 4582

Class: Phospholipid metabolism. Proteins placed by automatic annotation (unreviewed entries).

Sub-pathway: CDP-diacylglycerol from sn-glycerol 3-phosphate
Step 1 of 3: glycerol-3-phosphate 1-O-acyltransferase (EC 2.3.1.15). Genes: plsB (HMPREF0758_1706, D4E0K6)
  sn-glycerol 3-phosphate + an acyl-CoA = a 1-acyl-sn-glycero-3-phosphate + CoA [RHEA:15325]
Step 2 of 3: 1-acylglycerol-3-phosphate O-acyltransferase (EC 2.3.1.51). Genes: plsC (HMPREF0758_1964, D4E0T2)
  a 1-acyl-sn-glycero-3-phosphate + an acyl-CoA = a 1,2-diacyl-sn-glycero-3-phosphate + CoA [RHEA:19709]
Step 3 of 3: phosphatidate cytidylyltransferase (EC 2.7.7.41). Genes: cdsA (HMPREF0758_2337, D4E2D7)
  a 1,2-diacyl-sn-glycero-3-phosphate + CTP + H(+) = a CDP-1,2-diacyl-sn-glycerol + diphosphate [RHEA:16229]
